A KEGG organism pathway
Organism: Pseudomonas bubulae (Prokaryotes > Bacteria > other Gammaproteobacteria > Pseudomonas)
Derived from the reference map by orthology, which does not show that the pathway is active here.
Only part of this genome's gene assignments is listed here.

Reactions
* UDP-N-acetyl-alpha-D-glucosamine => UDP-N-acetyl-3-(1-carboxyvinyl)-D-glucosamine. Phosphoenolpyruvate + UDP-N-acetyl-alpha-D-glucosamine <=> UDP-N-acetyl-3-(1-carboxyvinyl)-D-glucosamine + Orthophosphate (R00660, EC 2.5.1.7). Catalysed by UDP-N-acetylglucosamine 1-carboxyvinyltransferase: murA (V6B39_22830).
* UDP-N-acetyl-3-(1-carboxyvinyl)-D-glucosamine => UDP-N-acetylmuramate. UDP-N-acetylmuramate + NAD+ <=> UDP-N-acetyl-3-(1-carboxyvinyl)-D-glucosamine + NADH + H+ (R03191, EC 1.3.1.98). Catalysed by UDP-N-acetylmuramate dehydrogenase: murB (V6B39_10540).
* UDP-N-acetylmuramate => UDP-N-acetylmuramoyl-L-alanine. ATP + UDP-N-acetylmuramate + L-Alanine <=> ADP + Orthophosphate + UDP-N-acetylmuramoyl-L-alanine (R03193, EC 6.3.2.8). Catalysed by UDP-N-acetylmuramate--alanine ligase: murC (V6B39_08405).
* UDP-N-acetylmuramoyl-L-alanine => UDP-N-acetylmuramoyl-L-alanyl-D-glutamate. ATP + UDP-N-acetylmuramoyl-L-alanine + D-Glutamate <=> ADP + Orthophosphate + UDP-N-acetylmuramoyl-L-alanyl-D-glutamate (R02783, EC 6.3.2.9). Catalysed by UDP-N-acetylmuramoylalanine--D-glutamate ligase: murD (V6B39_08390).
* UDP-N-acetylmuramoyl-L-alanyl-gamma-D-glutamyl-L-lysine + D-Alanyl-D-alanine => UDPMurNAc(oyl-L-Ala-D-gamma-Glu-L-Lys-D-Ala-D-Ala). ATP + UDP-N-acetylmuramoyl-L-alanyl-gamma-D-glutamyl-L-lysine + D-Alanyl-D-alanine <=> ADP + Orthophosphate + UDPMurNAc(oyl-L-Ala-D-gamma-Glu-L-Lys-D-Ala-D-Ala) (R04573, EC 6.3.2.10). Catalysed by UDP-N-acetylmuramoyl-tripeptide--D-alanyl-D-alanine ligase: murF (V6B39_08380).
* UDPMurNAc(oyl-L-Ala-D-gamma-Glu-L-Lys-D-Ala-D-Ala) + di-trans,poly-cis-Undecaprenyl phosphate => MurAc(oyl-L-Ala-D-gamma-Glu-L-Lys-D-Ala-D-Ala)-diphospho-undecaprenol. UDPMurNAc(oyl-L-Ala-D-gamma-Glu-L-Lys-D-Ala-D-Ala) + di-trans,poly-cis-Undecaprenyl phosphate <=> UMP + MurAc(oyl-L-Ala-D-gamma-Glu-L-Lys-D-Ala-D-Ala)-diphospho-undecaprenol (R05629, EC 2.7.8.13). Catalysed by phospho-N-acetylmuramoyl-pentapeptide-transferase: mraY (V6B39_08385).
* MurAc(oyl-L-Ala-D-gamma-Glu-L-Lys-D-Ala-D-Ala)-diphospho-undecaprenol => Undecaprenyl-diphospho-N-acetylmuramoyl-(N-acetylglucosamine)-L-alanyl-gamma-D-glutamyl-L-lysyl-D-alanyl-D-alanine. MurAc(oyl-L-Ala-D-gamma-Glu-L-Lys-D-Ala-D-Ala)-diphospho-undecaprenol + UDP-N-acetyl-alpha-D-glucosamine <=> Undecaprenyl-diphospho-N-acetylmuramoyl-(N-acetylglucosamine)-L-alanyl-gamma-D-glutamyl-L-lysyl-D-alanyl-D-alanine + UDP (R05662, EC 2.4.1.227). Catalysed by UDP-N-acetylglucosamine--N-acetylmuramyl-(pentapeptide) pyrophosphoryl-undecaprenol N-acetylglucosamine transferase: murG (V6B39_08400).
* UDP-N-acetylmuramoyl-L-alanyl-gamma-D-glutamyl-meso-2,6-diaminopimelate + D-Alanyl-D-alanine => UDP-N-acetylmuramoyl-L-alanyl-D-glutamyl-6-carboxy-L-lysyl-D-alanyl-D-alanine. ATP + UDP-N-acetylmuramoyl-L-alanyl-gamma-D-glutamyl-meso-2,6-diaminopimelate + D-Alanyl-D-alanine <=> ADP + Orthophosphate + UDP-N-acetylmuramoyl-L-alanyl-D-glutamyl-6-carboxy-L-lysyl-D-alanyl-D-alanine (R04617, EC 6.3.2.10). Catalysed by UDP-N-acetylmuramoyl-tripeptide--D-alanyl-D-alanine ligase: murF.
* UDP-N-acetylmuramoyl-L-alanyl-D-glutamyl-6-carboxy-L-lysyl-D-alanyl-D-alanine + di-trans,poly-cis-Undecaprenyl phosphate => Undecaprenyl-diphospho-N-acetylmuramoyl-L-alanyl-D-glutamyl-meso-2,6-diaminopimeloyl-D-alanyl-D-alanine. UDP-N-acetylmuramoyl-L-alanyl-D-glutamyl-6-carboxy-L-lysyl-D-alanyl-D-alanine + di-trans,poly-cis-Undecaprenyl phosphate <=> UMP + Undecaprenyl-diphospho-N-acetylmuramoyl-L-alanyl-D-glutamyl-meso-2,6-diaminopimeloyl-D-alanyl-D-alanine (R05630, EC 2.7.8.13). Catalysed by phospho-N-acetylmuramoyl-pentapeptide-transferase: mraY.
* Undecaprenyl-diphospho-N-acetylmuramoyl-L-alanyl-D-glutamyl-meso-2,6-diaminopimeloyl-D-alanyl-D-alanine => Undecaprenyl-diphospho-N-acetylmuramoyl-(N-acetylglucosamine)-L-alanyl-D-glutamyl-meso-2,6-diaminopimeloyl-D-alanyl-D-alanine. Undecaprenyl-diphospho-N-acetylmuramoyl-L-alanyl-D-glutamyl-meso-2,6-diaminopimeloyl-D-alanyl-D-alanine + UDP-N-acetyl-alpha-D-glucosamine <=> Undecaprenyl-diphospho-N-acetylmuramoyl-(N-acetylglucosamine)-L-alanyl-D-glutamyl-meso-2,6-diaminopimeloyl-D-alanyl-D-alanine + UDP (R05032, EC 2.4.1.227). Catalysed by UDP-N-acetylglucosamine--N-acetylmuramyl-(pentapeptide) pyrophosphoryl-undecaprenol N-acetylglucosamine transferase: murG.
* UDP-N-acetyl-3-(1-carboxyvinyl)-D-glucosamine => UDP-N-acetylmuramate. UDP-N-acetylmuramate + NADP+ <=> UDP-N-acetyl-3-(1-carboxyvinyl)-D-glucosamine + NADPH + H+ (R03192, EC 1.3.1.98). Catalysed by UDP-N-acetylmuramate dehydrogenase: murB.
* trans,trans-Farnesyl diphosphate => di-trans,poly-cis-Undecaprenyl diphosphate. trans,trans-Farnesyl diphosphate + 8 Isopentenyl diphosphate <=> di-trans,poly-cis-Undecaprenyl diphosphate + 8 Diphosphate (R06447, EC 2.5.1.31). Catalysed by undecaprenyl diphosphate synthase: uppS (V6B39_21920).

Other genes on the map
* ftsW (V6B39_08395): peptidoglycan glycosyltransferase [K03588; EC 2.4.99.28]
* mtgA (V6B39_05585): peptidoglycan glycosyltransferase [K03814; EC 2.4.99.28]
* mrcB (V6B39_00075): penicillin-binding protein 1B [K05365; EC 2.4.99.28, 3.4.16.4]
* pbpC (V6B39_01155): penicillin-binding protein 1C [K05367; EC 2.4.99.28]
* mrdA (V6B39_07005): penicillin-binding protein 2 [K05515; EC 3.4.16.4]
* mrdA (V6B39_14735): penicillin-binding protein 2 [K05515; EC 3.4.16.4]
* rodA (V6B39_07010): peptidoglycan glycosyltransferase [K05837; EC 2.4.99.28]
* V6B39_07025: D-alanyl-D-alanine carboxypeptidase family protein [K07258; EC 3.4.16.4]

The pathway described above: Peptidoglycan biosynthesis - Pseudomonas bubulae
KEGG pathway pbub00550
Class: Metabolism > Glycan biosynthesis and metabolism
